Prephenate biosynthesis in Actinoplanes friuliensis DSM 7358

Class: Metabolic intermediate biosynthesis. Proteins placed by automatic annotation (unreviewed entries).

Other members. Genes: AFR_12930 (U5VVN5)
